One carbon pool by folate in Shinella sp. HZN7
Subsystem of KBase model GCF_001652565.1, a genome-scale metabolic model of Shinella sp. HZN7. It holds 8 reactions and 10 genes.
The model file names no subsystems; reactions are grouped by the subsystem or pathway that their identifiers have in BiGG, VMH, KEGG or MetaCyc, so a group may be only a fragment of its pathway.

1. 5-methyltetrahydrofolate:NADP+ oxidoreductase, EC 1.5.1.20
   NADP + 5-Methyltetrahydrofolate <-> NADPH + H+ + 5-10-Methylenetetrahydrofolate  (cytosol)
   Genes: shn_RS10600 and shn_RS11875

2. 5,10-methylenetetrahydrofolate:NADP+ oxidoreductase, EC 1.5.1.5
   NADP + 5-10-Methylenetetrahydrofolate <-> NADPH + 5-10-Methenyltetrahydrofolate  (cytosol)
   Genes: shn_RS01775 and shn_RS26065

3. 5,10-Methenyltetrahydrofolate 5-hydrolase(decyclizing), EC 3.5.4.9
   H2O + 5-10-Methenyltetrahydrofolate <-> H+ + 10-Formyltetrahydrofolate  (cytosol)
   Genes: shn_RS13180 or (shn_RS01775 and shn_RS26065)

4. Formate:tetrahydrofolate ligase (ADP-forming), EC 6.3.4.3
   ATP + Formate + Tetrahydrofolate <-> ADP + Phosphate + 10-Formyltetrahydrofolate  (cytosol)
   Genes: shn_RS13180

5. 5-methyltetrahydrofolate:NAD+ oxidoreductase, EC 1.5.1.20
   NAD + 5-Methyltetrahydrofolate <-> NADH + H+ + 5-10-Methylenetetrahydrofolate  (cytosol)
   Genes: shn_RS10600 and shn_RS11875

6. 5-Formyltetrahydrofolate cyclo-ligase (ADP-forming), EC 6.3.3.2
   ATP + 5-Formyltetrahydrofolate -> ADP + Phosphate + 5-10-Methenyltetrahydrofolate  (cytosol)
   Genes: shn_RS15085 and shn_RS21290

7. 5,6,7,8-Tetrahydrofolate:NADP+ oxidoreductase, EC 1.5.1.3
   NADP + Tetrahydrofolate <-> NADPH + H+ + Dihydrofolate  (cytosol)
   Genes: shn_RS06500 or (shn_RS00730 and shn_RS11090)

8. Dihydrofolate:NADP+ oxidoreductase, EC 1.5.1.3
   NADP + Dihydrofolate <-> NADPH + H+ + Folate  (cytosol)
   Genes: shn_RS06500 or (shn_RS00730 and shn_RS11090)

Genes: shn_RS10600, shn_RS11875, shn_RS01775, shn_RS26065, shn_RS13180, shn_RS15085, shn_RS21290, shn_RS06500, shn_RS00730, shn_RS11090